# Sulfur relay system - Parageobacillus toebii NBRC 107807
KEGG pathway ptb04122
Organism: Parageobacillus toebii NBRC 107807 (Prokaryotes > Bacteria > Bacilli > Parageobacillus)
Genes are placed on KEGG's reference pathway by orthology. The organism may not use every step.
Class: Genetic Information Processing > Folding, sorting and degradation

Interactions and regulation (reference wiring, genes placed by orthology)
* Key: -> activation, -| inhibition, => induced expression, =| repressed expression, --- binding, -+- dissociation, ..> indirect effect, -/- lost interaction, ... state change.
* DER53_00385 [iscS]/DER53_00560 [iscS]/DER53_01425 [iscS] -> DER53_13895 [TST]
* moaD -> DER53_08330 [MOCS2B]/DER53_11295 [MOCS2B]
* DER53_00385 [iscS]/DER53_00560 [iscS]/DER53_01425 [iscS] -> thiI
* thiI --- DER53_07650 [thiF]
* thiS -> DER53_07650 [thiF]

Genes
* mnmA (DER53_00380): tRNA 2-thiouridine(34) synthase MnmA [K00566; EC 2.8.1.13]
* mnmA (DER53_01900): tRNA 2-thiouridine(34) synthase MnmA [K00566; EC 2.8.1.13]
* DER53_13895: sulfurtransferase [K01011; EC 2.8.1.1, 2.8.1.2]
* DER53_07650: thiazole biosynthesis adenylyltransferase ThiF [K03148; EC 2.7.7.73]
* thiI (DER53_01420): tRNA 4-thiouridine(8) synthase ThiI [K03151; EC 2.8.1.4]
* thiS (DER53_07640): sulfur carrier protein [K03154]
* DER53_08330: molybdenum cofactor biosynthesis protein MoaE [K03635; EC 2.8.1.12]
* DER53_11295: molybdenum cofactor biosynthesis protein MoaE [K03635; EC 2.8.1.12]
* moaD (DER53_08335): sulfur-carrier protein [K03636]
* moaD (DER53_11290): sulfur-carrier protein [K03636]
* DER53_01365: MogA/MoaB family molybdenum cofactor biosynthesis protein [K03638; EC 2.7.7.75]
* moaA (DER53_08310): GTP 3',8-cyclase MoaA [K03639; EC 4.1.99.22]
* moaA (DER53_11300): GTP 3',8-cyclase MoaA [K03639; EC 4.1.99.22]
* DER53_12730: MogA/MoaB family molybdenum cofactor biosynthesis protein [K03831; EC 2.7.7.75]
* DER53_00385: cysteine desulfurase [K04487; EC 2.8.1.7]
* DER53_00560: aminotransferase class V-fold PLP-dependent enzyme [K04487; EC 2.8.1.7]
* DER53_01425: cysteine desulfurase [K04487; EC 2.8.1.7]
